AGORA2 Streptococcus infantarius subsp infantarius CJ18: Beta-alanine metabolism
Organism: Streptococcus infantarius subsp infantarius CJ18
6 reactions and 10 genes.

- 4-Aminobutanal + Water + Nicotinamide adenine dinucleotide -> 4-Aminobutanoate + 2 proton + Nicotinamide adenine dinucleotide - reduced in the cytosol. Aminobutyraldehyde Dehydrogenase (EC 1.2.1.-, 1.2.1.19, 1.2.1.3), encoded by SINF_RS05125 or WP_014334770.1. Rhea 19108; KEGG R02549; MetaNetX MNXR95191.
- L-aspartate + proton -> beta-alanine + Carbon dioxide in the cytosol. Aspartate 1-Decarboxylase (EC 4.1.1.11, 4.1.1.15), encoded by 1069533.5.177.peg. Rhea 19500; KEGG R00489; MetaNetX MNXR96077.
- Anserine + Water <-> 3-Methylhistidine + beta-alanine in the cytosol. beta-Alanyl-N(pai)-methyl-L-histidine hydrolase, encoded by SINF_RS07420.
- beta-Alanopine + Water + Nicotinamide adenine dinucleotide <-> beta-alanine + proton + Nicotinamide adenine dinucleotide - reduced + Pyruvate in the cytosol. N-(D-1-carboxyethyl)-beta-alanine:NAD+ oxidoreductase(beta-alanine-forming), encoded by I6H76_RS00170 or SINF_RS05765.
- Water + N-Acetyl-beta-alanine <-> Acetate + beta-alanine in the cytosol. N-Acetyl-beta-alanine amidohydrolase, encoded by SINF_RS02160 or nagA.
- beta-Alanyl-CoA <-> proton + Ammonium + acryloyl-CoA(4-) in the cytosol. beta-Alanyl-CoA cmmonia-lyase, encoded by WP_015695754.1 or SINF_RS09375.